Protein modification > lipidation > glycophosphatidylinositol (GPI) anchor addition > GPI pre-assembly > GPI N-acetylglucosamine transferase complex > component PIG-C
Glycine max, MapMan bin assignment (PLAZA 5.0)

Identifier: 18.3.4.1.1.2
Parent bin: Protein modification > lipidation > glycophosphatidylinositol (GPI) anchor addition > GPI pre-assembly > GPI N-acetylglucosamine transferase complex

Genes assigned to this bin (1):
- LOC100796558 (phosphatidylinositol N-acetylglucosaminyltransferase subunit C)
